Pathway: DNA replication - Glarea lozoyensis
KEGG pathway glz03030
Organism: Glarea lozoyensis (Eukaryotes > Fungi > Ascomycetes > Leotiomycetes)
The steps and any description are KEGG's general ones. This genome's genes are matched to them by orthology.
Class: Genetic Information Processing > Replication and repair

[Genes]
* GLAREA_03306: Ribonuclease H-like protein [K03469; EC 3.1.26.4]
* GLAREA_03827: Ribonuclease H-like protein [K03469; EC 3.1.26.4]
* GLAREA_11617: Ribonuclease H-like protein [K03469; EC 3.1.26.4]
* GLAREA_10596: Nucleic acid-binding protein [K07466]
* GLAREA_00332: DNA clamp [K04802]
* GLAREA_00159: P-loop containing nucleoside triphosphate hydrolase [K10742; EC 5.6.2.3, 3.1.-.-]
* GLAREA_05339: PIN [K04799; EC 3.1.-.-]
* GLAREA_09944: ATP-dependent DNA ligase DNA-binding protein [K10747; EC 6.5.1.1, 6.5.1.6, 6.5.1.7]
* GLAREA_00882: DNA/RNA polymerase [K02320; EC 2.7.7.7]
* GLAREA_06198: hypothetical protein [K02321]
* GLAREA_01958: Prim-pol [K02684; EC 2.7.7.102]
* GLAREA_07908: hypothetical protein [K02685]
* GLAREA_06604: DNA/RNA polymerase [K02327; EC 2.7.7.7]
* GLAREA_07463: hypothetical protein [K02328]
* GLAREA_08206: hypothetical protein [K03504]
* GLAREA_01670: hypothetical protein [K03505]
* GLAREA_05061: DNA/RNA polymerase [K02324; EC 2.7.7.7]
* GLAREA_00544: hypothetical protein [K02325; EC 2.7.7.7]
* GLAREA_12307: Histone-fold containing protein [K02326; EC 2.7.7.7]
* GLAREA_07646: Histone-fold containing protein [K03506; EC 2.7.7.7]
* GLAREA_03344: Nucleic acid-binding protein [K02540; EC 5.6.2.3]
* GLAREA_06694: Nucleic acid-binding protein [K02541; EC 5.6.2.3]
* GLAREA_02235: Nucleic acid-binding protein [K02212; EC 5.6.2.3]
* GLAREA_06775: Nucleic acid-binding protein [K02209; EC 5.6.2.3]
* GLAREA_09239: Nucleic acid-binding protein [K02542; EC 5.6.2.3]
* GLAREA_04868: Nucleic acid-binding protein [K02210; EC 5.6.2.3]
* GLAREA_08178: Nucleic acid-binding protein [K10739]
* GLAREA_06185: Nucleic acid-binding protein [K10740]
* GLAREA_03648: DNA polymerase III clamp loader subunit, C-terminal [K10754]
